Organism: Halalkaliarchaeum desulfuricum. Proteins placed by automatic annotation (unreviewed entries).

Sub-pathway: L-glutamate from L-proline
Step 1 of 2: proline dehydrogenase (EC 1.5.5.2). Genes: AArcSl_3285 (A0A343TP68)
  L-proline + a quinone = (S)-1-pyrroline-5-carboxylate + a quinol + H(+) [RHEA:23784]

Pathway: L-proline degradation into L-glutamate (amino-acid degradation) in Halalkaliarchaeum desulfuricum.
